Protein homeostasis > proteolysis > serine-type peptidase activities > S16-class protease (LON)
Brassica napus, MapMan bin assignment (PLAZA 5.0)

Identifier: 19.4.2.4
Parent bin: Protein homeostasis > proteolysis > serine-type peptidase activities

Genes assigned to this bin (27):
C05p18170, C07p41360, C05p16920, C06p06270, A06p15850, A09p55470, A09p59780, A06p02720, A06p02730, A09p31890, C02p32610, A06p14770, C08p38460, A03p27060, C07p30680, A06p37080, C08p43200, C08p32020, A02p38980, C06p06250, A02p19950, C06p11060, C06p06260, C03p32470, C02p58570,
C09p06210, A06p45340
